Pathway: Pentose and glucuronate interconversions - Megamonas funiformis
KEGG pathway mfun00040
Organism: Megamonas funiformis (Prokaryotes > Bacteria > other Bacillota > Megamonas)
The steps and any description are KEGG's general ones. This genome's genes are matched to them by orthology.
Class: Metabolism > Carbohydrate metabolism

## Reactions
UDP-glucose <=> UDP-glucuronate. UDP-glucose + H2O + 2 NAD+ <=> UDP-glucuronate + 2 NADH + 2 H+ (R00286, EC 1.1.1.22). Catalysed by UDPglucose 6-dehydrogenase: GXM21_10830.
Xylitol <=> D-Xylulose. Xylitol + NAD+ <=> D-Xylulose + NADH + H+ (R01896, EC 1.1.1.14). Catalysed by L-iditol 2-dehydrogenase: GXM21_03985.
D-Xylulose <=> D-Xylulose 5-phosphate. ATP + D-Xylulose <=> ADP + D-Xylulose 5-phosphate (R01639, EC 2.7.1.17). Catalysed by xylulokinase: xylB (GXM21_11695).
D-Glucose 1-phosphate => UDP-glucose. UTP + D-Glucose 1-phosphate <=> Diphosphate + UDP-glucose (R00289, EC 2.7.7.9). Catalysed by UTP--glucose-1-phosphate uridylyltransferase: galU (GXM21_11180).
D-Fructuronate <=> D-Mannonate. D-Mannonate + NAD+ <=> D-Fructuronate + NADH + H+ (R02454, EC 1.1.1.57). Catalysed by fructuronate reductase: GXM21_01830.
D-Mannonate <=> 2-Dehydro-3-deoxy-D-gluconate. D-Mannonate <=> 2-Dehydro-3-deoxy-D-gluconate + H2O (R05606, EC 4.2.1.8). Catalysed by mannonate dehydratase: uxuA (GXM21_01815).
D-Tagaturonate => D-Altronate. D-Altronate + NAD+ <=> D-Tagaturonate + NADH + H+ (R02555, EC 1.1.1.58). Catalysed by tagaturonate reductase: GXM21_01765.
D-Altronate => 2-Dehydro-3-deoxy-D-gluconate. D-Altronate <=> 2-Dehydro-3-deoxy-D-gluconate + H2O (R01540, EC 4.2.1.7). Catalysed by altronate hydrolase: GXM21_01760.
L-Xylulose <=> L-Xylulose 1-phosphate. ATP + L-Xylulose <=> ADP + L-Xylulose 1-phosphate (R01902, EC 2.7.1.5). Catalysed by rhamnulokinase: GXM21_06430.
L-Xylulose 1-phosphate <=> Glycerone phosphate + Glycolaldehyde (R01785, EC 4.1.2.19). Catalysed by rhamnulose-1-phosphate aldolase: rhaD (GXM21_01110).
D-Ribulose 5-phosphate <=> D-Xylulose 5-phosphate (R01529, EC 5.1.3.1). Catalysed by ribulose-phosphate 3-epimerase: rpe (GXM21_04000), GXM21_04005, rpe (GXM21_00055).
D-Arabinose <=> D-Ribulose (R01577, EC 5.3.1.3). Catalysed by L-fucose/D-arabinose isomerase: GXM21_06440.
D-Ribulose 1-phosphate <=> Glycerone phosphate + Glycolaldehyde (R12696, EC 4.1.2.17). Catalysed by L-fuculose-phosphate aldolase: GXM21_06435.
L-Arabinose <=> L-Ribulose (R01761, EC 5.3.1.4). Catalysed by L-arabinose isomerase: araA (GXM21_11950).
L-Ribulose 5-phosphate <=> D-Xylulose 5-phosphate (R05850, EC 5.1.3.4). Catalysed by L-ribulose-5-phosphate 4-epimerase: GXM21_11750, GXM21_12440.
